Peptidoglycan biosynthesis in Planktothrix tepida PCC 9214

Class: Cell wall biogenesis. Proteins placed by automatic annotation (unreviewed entries).

Member: D-alanine--D-alanine ligase (EC 6.3.2.4). Genes: ddl (PL9214720043, A0A1J1LT63)
  2 D-alanine + ATP = D-alanyl-D-alanine + ADP + phosphate + H(+) [RHEA:11224]
Member: UDP-N-acetylmuramate dehydrogenase (EC 1.3.1.98). Genes: murB (PL9214290701, A0A1J1LG08)
  UDP-N-acetyl-alpha-D-muramate + NADP(+) = UDP-N-acetyl-3-O-(1-carboxyvinyl)-alpha-D-glucosamine + NADPH + H(+) [RHEA:12248]
Member: glutamate racemase (EC 5.1.1.3). Genes: murI (PL9214290635, A0A1J1LGL9)
  L-glutamate = D-glutamate [RHEA:12813]
Member: UDP-N-acetylmuramoyl-L-alanine--D-glutamate ligase (EC 6.3.2.9). Genes: murD (PL9214650706, A0A1J1LRN9)
  UDP-N-acetyl-alpha-D-muramoyl-L-alanine + D-glutamate + ATP = UDP-N-acetyl-alpha-D-muramoyl-L-alanyl-D-glutamate + ADP + phosphate + H(+) [RHEA:16429]
Member: UDP-N-acetylglucosamine 1-carboxyvinyltransferase (EC 2.5.1.7). Genes: murA (PL9214490218, A0A1J1LJJ1)
  phosphoenolpyruvate + UDP-N-acetyl-alpha-D-glucosamine = UDP-N-acetyl-3-O-(1-carboxyvinyl)-alpha-D-glucosamine + phosphate [RHEA:18681]
Member: UDP-N-acetylmuramate--L-alanine ligase (EC 6.3.2.8). Genes: murC (PL9214290702, A0A1J1LEW2)
  UDP-N-acetyl-alpha-D-muramate + L-alanine + ATP = UDP-N-acetyl-alpha-D-muramoyl-L-alanine + ADP + phosphate + H(+) [RHEA:23372]
Member: UDP-N-acetylmuramoyl-L-alanyl-D-glutamate--2,6-diaminopimelate ligase (EC 6.3.2.13). Genes: murE (PL9214650611, A0A1J1LTL2)
  UDP-N-acetyl-alpha-D-muramoyl-L-alanyl-D-glutamate + meso-2,6-diaminopimelate + ATP = UDP-N-acetyl-alpha-D-muramoyl-L-alanyl-gamma-D-glutamyl-meso-2,6-diaminopimelate + ADP + phosphate + H(+) [RHEA:23676]
Member: peptidoglycan glycosyltransferase (EC 2.4.99.28). Genes: rodA (PL9214490106, A0A1J1LJ73)
  [GlcNAc-(1->4)-Mur2Ac(oyl-L-Ala-gamma-D-Glu-L-Lys-D-Ala-D-Ala)](n)-di-trans,octa-cis-undecaprenyl diphosphate + beta-D-GlcNAc-(1->4)-Mur2Ac(oyl-L-Ala-gamma-D-Glu-L-Lys-D-Ala-D-Ala)-di-trans,octa-cis-undecaprenyl diphosphate = [GlcNAc-(1->4)-Mur2Ac(oyl-L-Ala-gamma-D-Glu-L-Lys-D-Ala-D-Ala)](n+1)-di-trans,octa-cis-undecaprenyl diphosphate + di-trans,octa-cis-undecaprenyl diphosphate + H(+) [RHEA:23708]
Member: UDP-N-acetylmuramoyl-tripeptide--D-alanyl-D-alanine ligase (EC 6.3.2.10). Genes: murF (PL9214510098, A0A1J1LLJ5)
  D-alanyl-D-alanine + UDP-N-acetyl-alpha-D-muramoyl-L-alanyl-gamma-D-glutamyl-meso-2,6-diaminopimelate + ATP = UDP-N-acetyl-alpha-D-muramoyl-L-alanyl-gamma-D-glutamyl-meso-2,6-diaminopimeloyl-D-alanyl-D-alanine + ADP + phosphate + H(+) [RHEA:28374]
Member: phospho-N-acetylmuramoyl-pentapeptide-transferase (EC 2.7.8.13). Genes: mraY (PL9214290678, A0A1J1LET8)
  UDP-N-acetyl-alpha-D-muramoyl-L-alanyl-gamma-D-glutamyl-meso-2,6-diaminopimeloyl-D-alanyl-D-alanine + di-trans,octa-cis-undecaprenyl phosphate = di-trans,octa-cis-undecaprenyl diphospho-N-acetyl-alpha-D-muramoyl-L-alanyl-D-glutamyl-meso-2,6-diaminopimeloyl-D-alanyl-D-alanine + UMP [RHEA:28386]
Member: undecaprenyldiphospho-muramoylpentapeptide beta-N-acetylglucosaminyltransferase (EC 2.4.1.227). Genes: murG (PL9214290760, A0A1J1LHV6)
  di-trans,octa-cis-undecaprenyl diphospho-N-acetyl-alpha-D-muramoyl-L-alanyl-D-glutamyl-meso-2,6-diaminopimeloyl-D-alanyl-D-alanine + UDP-N-acetyl-alpha-D-glucosamine = di-trans,octa-cis-undecaprenyl diphospho-[N-acetyl-alpha-D-glucosaminyl-(1->4)]-N-acetyl-alpha-D-muramoyl-L-alanyl-D-glutamyl-meso-2,6-diaminopimeloyl-D-alanyl-D-alanine + UDP + H(+) [RHEA:31227]
Member: UDP-N-acetyl-alpha-D-muramoyl-L-alanyl-L-glutamate epimerase (EC 5.1.1.23). Genes: murL (PL9214500174, A0A1J1LKA7)
  UDP-N-acetyl-alpha-D-muramoyl-L-alanyl-L-glutamate + ATP + H2O = UDP-N-acetyl-alpha-D-muramoyl-L-alanyl-D-glutamate + AMP + diphosphate + H(+) [RHEA:58812]
Other members. Genes: murJ (PL9214290482, A0A1J1LE76), PL9214291178 (A0A1J1LGE7), PL9214291246 (A0A1J1LGF6), PL921480212 (A0A1J1LV48)
